Organism: Maledivibacter halophilus. Proteins placed by automatic annotation (unreviewed entries).

Sub-pathway: AMP from IMP
Step 1 of 2: adenylosuccinate synthase (EC 6.3.4.4). Genes: purA (SAMN02194393_04869, A0A1T5MJI5)
  IMP + L-aspartate + GTP = N(6)-(1,2-dicarboxyethyl)-AMP + GDP + phosphate + 2 H(+) [RHEA:15753]
Step 2 of 2: adenylosuccinate lyase (EC 4.3.2.2). Genes: SAMN02194393_02793 (A0A1T5LD89)
  N(6)-(1,2-dicarboxyethyl)-AMP = fumarate + AMP [RHEA:16853]
  (2S)-2-[5-amino-1-(5-phospho-beta-D-ribosyl)imidazole-4-carboxamido]succinate = 5-amino-1-(5-phospho-beta-D-ribosyl)imidazole-4-carboxamide + fumarate [RHEA:23920]

Pathway: AMP biosynthesis via de novo pathway (purine metabolism) in Maledivibacter halophilus.
